Riboflavin biosynthesis in Alteromonas australica

Class: Cofactor biosynthesis. Proteins placed by automatic annotation (unreviewed entries).

Sub-pathway: 2-hydroxy-3-oxobutyl phosphate from D-ribulose 5-phosphate
Step 1 of 1: 3,4-dihydroxy-2-butanone-4-phosphate synthase (EC 4.1.99.12). Genes: ribB (EP13_12550, A0A075P377)
  D-ribulose 5-phosphate = (2S)-2-hydroxy-3-oxobutyl phosphate + formate + H(+) [RHEA:18457]

Sub-pathway: 5-amino-6-(D-ribitylamino)uracil from GTP
Step 1 of 4: GTP cyclohydrolase II (EC 3.5.4.25). Genes: ribA (EP13_00945, A0A075NS87)
  GTP + 4 H2O = 2,5-diamino-6-hydroxy-4-(5-phosphoribosylamino)-pyrimidine + formate + 2 phosphate + 3 H(+) [RHEA:23704]
Step 2 of 4: diaminohydroxyphosphoribosylaminopyrimidine deaminase (EC 3.5.4.26); 5-amino-6-(5-phosphoribosylamino)uracil reductase (EC 1.1.1.193). Genes: ribD (EP13_12560, A0A075P801)
  2,5-diamino-6-hydroxy-4-(5-phosphoribosylamino)-pyrimidine + H2O + H(+) = 5-amino-6-(5-phospho-D-ribosylamino)uracil + NH4(+) [RHEA:21868]
  5-amino-6-(5-phospho-D-ribitylamino)uracil + NADP(+) = 5-amino-6-(5-phospho-D-ribosylamino)uracil + NADPH + H(+) [RHEA:17845]

Sub-pathway: riboflavin from 2-hydroxy-3-oxobutyl phosphate and 5-amino-6-(D-ribitylamino)uracil
Step 1 of 2: 6,7-dimethyl-8-ribityllumazine synthase (EC 2.5.1.78). Genes: ribH (EP13_12545, A0A075NXP0)
  (2S)-2-hydroxy-3-oxobutyl phosphate + 5-amino-6-(D-ribitylamino)uracil = 6,7-dimethyl-8-(1-D-ribityl)lumazine + phosphate + 2 H2O + H(+) [RHEA:26152]
